purine nucleotides degradation I (plants)

Organism: Vitis vinifera
Source: GrapeCyc enzyme list, placed on PMN pathways by enzyme name (computationally predicted pathway/genome database)

Identifier: PWY-5044
Synonyms: purine nucleotide catabolism (aerobic)
Pathway class: Purine Nucleotide Degradation
Sub-pathways: superpathway of guanosine nucleotides degradation (plants); adenosine nucleotides degradation I
Linked pathways: urate -> urate conversion to allantoin I
Evidence in the reference record: curator inference

Summary (from the reference record of this pathway):
In most plants, purine nucleotides are completely degraded to CO2 and ammonia via the ureides (S)-(+)-allantoin and allantoate. This degradation proceeds via the intermediates xanthine and urate. The initial step of AMP degradation is the conversion of AMP to IMP, which is converted to xanthine in two alternative routes, via xanthosine or hypoxanthine. The initial step of GMP degradation is the conversion of GMP to guanosine, which is also degraded to xanthine in two ways, via guanine or xanthosine. Studies in tea leaves and cultured Catharanthus roseus cells showed that guanosine deaminase activity was much higher than that of guanine deaminase. It indicates the degradation pathway of GMP via xanthosine is likely to be the major route. Xanthine is then converted to urate by xanthine dehydrogenase [PMID 14726515]. The product of this pathway, urate, is converted to to (S)-(+)-allantoin as described in urate degradation to allantoin I. The plant pathway is very similar to that found in mammals. However, mammals do not have the enzyme guanosine deaminase (EC 3.5.4.15) [PMID 14725335] (see purine nucleotides degradation II (aerobic)).

Reactions in order:
[guanosine nucleotides degradation II]
1. GMP + H2O => guanosine + phosphate (EC 3.1.3.5; RXN-7609)
   no enzyme is linked to this step in the database
2. guanosine + H2O => D-ribofuranose + guanine (EC 3.2.2.1; RXN0-366)
   no enzyme is linked to this step in the database
3. H+ + H2O + guanine => xanthine + ammonium (EC 3.5.4.3; GUANINE-DEAMINASE-RXN)
   enzyme: guanine deaminase, encoded by Vitvi14g00413
4. xanthine + NAD+ + H2O <=> urate + NADH + H+ (EC 1.17.1.4; RXN0-901)
   enzyme: xanthine:NAD+ oxidoreductase, encoded by Vitvi12g04259, Vitvi06g00205
[guanosine nucleotides degradation I]
5. H+ + H2O + guanosine => ammonium + xanthosine (EC 3.5.4.15; GUANOSINE-DEAMINASE-RXN)
   no enzyme is linked to this step in the database
   follows step 1
6. xanthosine + H2O => D-ribofuranose + xanthine (EC 3.2.2.1; RXN0-363)
   no enzyme is linked to this step in the database
[adenosine nucleotides degradation I]
7. H+ + AMP + H2O => IMP + ammonium (EC 3.5.4.17, 3.5.4.6; AMP-DEAMINASE-RXN)
   enzyme: AMP deaminase, encoded by Vitvi08g00676, Vitvi04g00418, Vitvi05g01114, Vitvi01g00909
8. IMP + H2O + NAD+ <=> XMP + NADH + H+ (EC 1.1.1.205; IMP-DEHYDROG-RXN)
   enzyme: inosine 5'-monophosphate dehydrogenase, encoded by Vitvi19g01733
9. XMP + H2O => xanthosine + phosphate (EC 3.1.3.5; XMPXAN-RXN)
   no enzyme is linked to this step in the database
10. IMP + H2O => inosine + phosphate (EC 3.1.3.99, 3.1.3.5; RXN-7607)
   no enzyme is linked to this step in the database
   follows step 7
11. inosine + H2O => D-ribofuranose + hypoxanthine (EC 3.2.2.2; INOSINE-NUCLEOSIDASE-RXN)
   enzyme: inosine nucleosidase, encoded by Vitvi08g01490, Vitvi14g00319, Vitvi05g01687, Vitvi05g00381
12. hypoxanthine + NAD+ + H2O => xanthine + NADH + H+ (EC 1.17.1.4; RXN-7682)
   enzyme: hypoxanthine hydroxylase, encoded by Vitvi06g00205

Genes (12): Vitvi14g00413, Vitvi12g04259, Vitvi06g00205, Vitvi08g00676, Vitvi04g00418, Vitvi05g01114, Vitvi01g00909, Vitvi19g01733, Vitvi08g01490, Vitvi14g00319, Vitvi05g01687, Vitvi05g00381
